A KEGG organism pathway
Organism: Anopheles arabiensis (Eukaryotes > Animals > Insects > Diptera)
Projected from a reference pathway through KEGG orthologs, so not all of it need apply to this organism.

[Reactions]
1-Methylxanthine => 1-Methyluric acid. 1-Methylxanthine + H2O + Oxygen <=> 1-Methyluric acid + Hydrogen peroxide (R07942, EC 1.17.3.2). Catalysed by xanthine dehydrogenase/oxidase: 120894535, 120897231, 120902756, 120902793, ry (120902945), 120902946, 120907621, 120908477, 120908478.
1,3,7-Trimethyluric acid => 3,6,8-Trimethylallantoin. 1,3,7-Trimethyluric acid + Oxygen + 2 H2O <=> 3,6,8-Trimethylallantoin + CO2 + Hydrogen peroxide (R07981, EC 1.7.3.3). Catalysed by urate oxidase: Uro (120902654).
1,7-Dimethylxanthine => 1,7-Dimethyluric acid. 1,7-Dimethylxanthine + Oxygen + H2O <=> 1,7-Dimethyluric acid + Hydrogen peroxide (R07977, EC 1.17.3.2). Catalysed by xanthine dehydrogenase/oxidase: 120894535, 120897231, 120902756, 120902793, ry, 120902946, 120907621, 120908477, 120908478.
Theobromine => 3,7-Dimethyluric acid. Theobromine + H2O + Oxygen <=> 3,7-Dimethyluric acid + Hydrogen peroxide (R07978, EC 1.17.3.2). Catalysed by xanthine dehydrogenase/oxidase: 120894535, 120897231, 120902756, 120902793, ry, 120902946, 120907621, 120908477, 120908478.
7-Methylxanthine => 7-Methyluric acid. 7-Methylxanthine + Oxygen + H2O <=> 7-Methyluric acid + Hydrogen peroxide (R07979, EC 1.17.3.2). Catalysed by xanthine dehydrogenase/oxidase: 120894535, 120897231, 120902756, 120902793, ry, 120902946, 120907621, 120908477, 120908478.

This pathway is Caffeine metabolism - Anopheles arabiensis.
KEGG pathway aara00232
Class: Metabolism > Biosynthesis of other secondary metabolites
